Pathway: Chlorocyclohexane and chlorobenzene degradation - Luteimonas yindakuii
KEGG pathway lus00361
Organism: Luteimonas yindakuii (Prokaryotes > Bacteria > other Gammaproteobacteria > Luteimonas)
Projected from a reference pathway through KEGG orthologs, so not all of it need apply to this organism.
Class: Metabolism > Xenobiotics biodegradation and metabolism

Reactions:
- 2,5-Dichloro-carboxymethylenebut-2-en-4-olide => 2,5-Dichloro-4-oxohex-2-enedioate. 2,5-Dichloro-carboxymethylenebut-2-en-4-olide + H2O <=> 2,5-Dichloro-4-oxohex-2-enedioate (R06835, EC 3.1.1.45). Catalysed by carboxymethylenebutenolidase: E5843_09485.
- cis-2-Chloro-4-carboxymethylenebut-2-en-1,4-olide => 2-Chloromaleylacetate. cis-2-Chloro-4-carboxymethylenebut-2-en-1,4-olide + H2O <=> 2-Chloromaleylacetate (R05511, EC 3.1.1.45). Catalysed by carboxymethylenebutenolidase: E5843_09485.
- trans-4-Carboxymethylenebut-2-en-4-olide => 2-Maleylacetate. trans-4-Carboxymethylenebut-2-en-4-olide + H2O <=> 2-Maleylacetate (R06838, EC 3.1.1.45). Catalysed by carboxymethylenebutenolidase: E5843_09485.
- cis-4-Carboxymethylenebut-2-en-4-olide => 2-Maleylacetate. cis-4-Carboxymethylenebut-2-en-4-olide + H2O <=> 2-Maleylacetate (R03893, EC 3.1.1.45). Catalysed by carboxymethylenebutenolidase: E5843_09485.
- Protoanemonin => cis-Acetylacrylate. Protoanemonin + H2O <=> cis-Acetylacrylate (R05510, EC 3.1.1.45). Catalysed by carboxymethylenebutenolidase: E5843_09485.
- 2,3,5-Trichlorodienelactone => 2,3,5-Trichloromaleylacetate. 2,3,5-Trichlorodienelactone + H2O <=> 2,3,5-Trichloromaleylacetate (R09136, EC 3.1.1.45). Catalysed by carboxymethylenebutenolidase: E5843_09485.
